Organism: Erigeron canadensis
Source: MapMan bin assignment (PLAZA 5.0)

Genes assigned to this bin (2):
- ECA247G0226
- ECA248G2044

MapMan bin: Protein homeostasis > ubiquitin-proteasome system > 26S proteasome > 19S regulatory particle > ATPase components > regulatory component RPT2
Identifier: 19.2.5.2.1.2
Parent bin: Protein homeostasis > ubiquitin-proteasome system > 26S proteasome > 19S regulatory particle > ATPase components
